L-serine biosynthesis in Halanaerobium saccharolyticum subsp. saccharolyticum DSM 6643

Class: Amino-acid biosynthesis. Proteins placed by automatic annotation (unreviewed entries).

Sub-pathway: L-serine from 3-phospho-D-glycerate
Step 1 of 3: phosphoglycerate dehydrogenase (EC 1.1.1.95); 2-oxoglutarate reductase (EC 1.1.1.399). Genes: HSACCH_00030 (M5DX28)
  (2R)-3-phosphoglycerate + NAD(+) = 3-phosphooxypyruvate + NADH + H(+) [RHEA:12641]
  (R)-2-hydroxyglutarate + NAD(+) = 2-oxoglutarate + NADH + H(+) [RHEA:49612]
